Fatty acid degradation - Paenibacillus borealis
KEGG pathway pbd00071
Organism: Paenibacillus borealis (Prokaryotes > Bacteria > Bacilli > Paenibacillus)
The steps and any description are KEGG's general ones. This genome's genes are matched to them by orthology.
Class: Metabolism > Lipid metabolism

Reactions
3-Oxohexanoyl-CoA <=> Butanoyl-CoA + Acetyl-CoA. Acetyl-CoA + Butanoyl-CoA <=> CoA + 3-Oxohexanoyl-CoA (R01177, EC 2.3.1.9). Catalysed by acetyl-CoA C-acetyltransferase: PBOR_22070, PBOR_25200.
Acetoacetyl-CoA <=> Acetyl-CoA. 2 Acetyl-CoA <=> CoA + Acetoacetyl-CoA (R00238, EC 2.3.1.9). Catalysed by acetyl-CoA C-acetyltransferase: PBOR_22070, PBOR_25200.
Hexadecanoic acid <=> Palmitoyl-CoA. ATP + Hexadecanoic acid + CoA <=> AMP + Palmitoyl-CoA + Diphosphate (R01280, EC 6.2.1.3). Catalysed by long-chain-fatty-acid---CoA ligase: PBOR_08445.
Primary alcohol <=> Aldehyde. Primary alcohol + NAD+ <=> Aldehyde + NADH + H+ (R00623, EC 1.1.1.1). Catalysed by S-(hydroxymethyl)glutathione dehydrogenase / alcohol dehydrogenase: PBOR_19740; acetaldehyde dehydrogenase / alcohol dehydrogenase: PBOR_24765.
Aldehyde <=> Fatty acid. Aldehyde + NAD+ + H2O <=> Fatty acid + NADH + H+ (R00631, EC 1.2.1.3). Catalysed by aldehyde dehydrogenase (NAD+): PBOR_18055, PBOR_34610.

Modules complete in this genome
beta-Oxidation, acyl-CoA synthesis (M00086)
